EMBL GEMs Jatrophihabitans endophyticus DSM 45627: Transport, extracellular
Organism: Jatrophihabitans endophyticus DSM 45627
36 reactions and 16 genes.
The model file names no subsystems; reactions are grouped by the subsystem or pathway that their identifiers have in BiGG, VMH, KEGG or MetaCyc, so a group may be only a fragment of its pathway.

- Acetoacetate [extracellular space] + H+ [extracellular space] ⇌ Acetoacetate [cytosol] + H+ [cytosol]. Acetoacetate transport via proton symport, no gene assigned.
- Acetaldehyde [extracellular space] ⇌ Acetaldehyde [cytosol]. Acetaldehyde reversible transport, spontaneous (no gene).
- L-Arginine [extracellular space] + H+ [extracellular space] → L-Arginine [cytosol] + H+ [cytosol]. L arganine reversible transport via proton symport, encoded by WP_084181521.1.
- L-Arginine [extracellular space] ⇌ L-Arginine [cytosol]. ARGtiDF, encoded by WP_084181521.1.
- Butyrate (n-C4:0) [extracellular space] + H+ [extracellular space] ⇌ Butyrate (n-C4:0) [cytosol] + H+ [cytosol]. Butyrate transport via proton symport, reversible, no gene assigned.
- Benzoate [extracellular space] ⇌ Benzoate [cytosol]. Benzoate transport (diffusion), spontaneous (no gene).
- ATP [cytosol] + 2 Calcium [cytosol] + H2O [cytosol] → ADP [cytosol] + Phosphate [cytosol] + 2 Calcium [extracellular space] + H+ [extracellular space]. CAATPS, encoded by WP_073391928.1.
- CO2 [extracellular space] ⇌ CO2 [cytosol]. CO2 transporter via diffusion, spontaneous (no gene).
- H+ [extracellular space] + D-Lactate [extracellular space] ⇌ H+ [cytosol] + D-Lactate [cytosol]. D lactate transport via proton symport, encoded by WP_073391464.1.
- ATP [cytosol] + H2O [cytosol] + Deoxyribose [extracellular space] → ADP [cytosol] + H+ [cytosol] + Phosphate [cytosol] + Deoxyribose [cytosol]. Deoxyribose transport via ABC system, no gene assigned.
- Formate [extracellular space] ⇌ Formate [cytosol]. Formate transport via diffusion, no gene assigned.
- D-Glyceraldehyde [extracellular space] ⇌ D-Glyceraldehyde [cytosol]. Glyceraldehyde facilitated diffusion, encoded by WP_084180757.1.
- Glycolate [extracellular space] + H+ [extracellular space] ⇌ Glycolate [cytosol] + H+ [cytosol]. Glycolate transport via proton symport, reversible, encoded by WP_073391464.1.
- Glycerol [cytosol] ⇌ Glycerol [extracellular space]. Glycerol transport via channel, encoded by WP_084180757.1.
- Guanine [extracellular space] + H+ [extracellular space] → Guanine [cytosol] + H+ [cytosol]. Guanine reversible transport via proton symport, encoded by WP_073392082.1.
- H2O [extracellular space] ⇌ H2O [cytosol]. H2O transport via diffusion, spontaneous (no gene).
- Hydrogen sulfide [extracellular space] ⇌ Hydrogen sulfide [cytosol]. H2St, spontaneous (no gene).
- H+ [extracellular space] + Hypoxanthine [extracellular space] → H+ [cytosol] + Hypoxanthine [cytosol]. Hypoxanthine reversible transport via proton symport, encoded by WP_073392082.1.
- H+ [extracellular space] + Potassium [extracellular space] → H+ [cytosol] + Potassium [cytosol]. Potassium reversible transport  via proton symport, encoded by WP_073388703.1.
- H+ [extracellular space] + Lactose [extracellular space] ⇌ H+ [cytosol] + Lactose [cytosol]. Lactose transport via proton symport, no gene assigned.
- H+ [extracellular space] + L-Lactate [extracellular space] ⇌ H+ [cytosol] + L-Lactate [cytosol]. L lactate reversible transport via proton symport, encoded by WP_073390540.1 or WP_073391464.1.
- L-Lysine [extracellular space] ⇌ L-Lysine [cytosol]. LYStiDF, encoded by WP_084181521.1.
- H+ [extracellular space] + Melibiose [extracellular space] → H+ [cytosol] + Melibiose [cytosol]. Melibiose transport in via symport, no gene assigned.
- Sodium [cytosol] + H+ [extracellular space] → H+ [cytosol] + Sodium [extracellular space]. Sodium proton antiporter  HNA is 11, encoded by WP_073390624.1 or WP_073391972.1.
- Ammonium [extracellular space] ⇌ Ammonium [cytosol]. Ammonia reversible transport, encoded by WP_073386824.1 (can also be spontaneous).
- Nitric oxide [extracellular space] ⇌ Nitric oxide [cytosol]. NO transport (diffusion), no gene assigned.
- O2 [extracellular space] ⇌ O2 [cytosol]. O2 transport  diffusion, spontaneous (no gene).
- H+ [extracellular space] + (R)-Pantothenate [extracellular space] ⇌ H+ [cytosol] + (R)-Pantothenate [cytosol]. Pantothenate reversible transport via proton symport, encoded by WP_073392274.1.
- H+ [extracellular space] + L-Proline [extracellular space] ⇌ H+ [cytosol] + L-Proline [cytosol]. L proline reversible transport via proton symport, encoded by WP_084180567.1 or WP_084180744.1.
- Sodium [extracellular space] + L-Proline [extracellular space] → Sodium [cytosol] + L-Proline [cytosol]. Na+/Proline-L symporter, encoded by WP_073391996.1.
- H+ [extracellular space] + Pyruvate [extracellular space] ⇌ H+ [cytosol] + Pyruvate [cytosol]. Pyruvate transport in via proton symport, encoded by WP_073390540.1.
- Spermidine [cytosol] + H+ [extracellular space] → H+ [cytosol] + Spermidine [extracellular space]. Spermidine transport out via proton antiport, encoded by WP_073390830.1.
- H+ [extracellular space] + Succinate [extracellular space] ⇌ H+ [cytosol] + Succinate [cytosol]. Succinate transport via proton symport, encoded by WP_073386619.1.
- Urea [extracellular space] ⇌ Urea [cytosol]. Urea transport via facilitate diffusion, encoded by WP_084180757.1.
- Ornithine [extracellular space] ⇌ Ornithine [cytosol]. Ornithine transport via diffusion, encoded by WP_084181521.1.
- Ornithine [cytosol] + Putrescine [extracellular space] ⇌ Putrescine [cytosol] + Ornithine [extracellular space]. Putrescine/ornithine antiporter, no gene assigned.

Genes: WP_084181521.1, WP_073391928.1, WP_073391464.1, WP_084180757.1, WP_073392082.1, WP_073388703.1, WP_073390540.1, WP_073390624.1, WP_073391972.1, WP_073386824.1, WP_073392274.1, WP_084180567.1, WP_084180744.1, WP_073391996.1, WP_073390830.1, WP_073386619.1